MapMan bin: Protein biosynthesis > aminoacyl-tRNA synthetase activities > tyrosine-tRNA ligase
Species: Erigeron canadensis
Database: MapMan bin assignment (PLAZA 5.0)
Identifier: 17.2.21
Parent bin: Protein biosynthesis > aminoacyl-tRNA synthetase activities

Genes assigned to this bin (6):
ECA232G2232, ECA233G3576, ECA234G0431, ECA234G1375, ECA240G0438, ECA248G3421
